# Protein biosynthesis > translation initiation > Pre-Initiation Complex (PIC) module > eIF3 mRNA-to-PIC binding complex > component eIF3e

Organism: Physcomitrium patens
Source: MapMan bin assignment (PLAZA 5.0)

Genes assigned to this bin (3):
- LOC112273497 (eukaryotic translation initiation factor 3 subunit E)
- LOC112276854 (eukaryotic translation initiation factor 3 subunit E)
- LOC112286026 (eukaryotic translation initiation factor 3 subunit E)

Identifier: 17.4.1.3.5
Parent bin: Protein biosynthesis > translation initiation > Pre-Initiation Complex (PIC) module > eIF3 mRNA-to-PIC binding complex
